A KEGG organism pathway
Organism: Bacteroides fragilis YCH46 (Prokaryotes > Bacteria > Bacteroidota > Bacteroides)
Derived from the reference map by orthology, which does not show that the pathway is active here.

Reactions:
  L-Glutamate => 4-Aminobutanoate. L-Glutamate <=> 4-Aminobutanoate + CO2 (R00261, EC 4.1.1.15). Catalysed by glutamate decarboxylase: BF0454.
  L-Glutamate <=> Ammonia + 2-Oxoglutarate. L-Glutamate + NADP+ + H2O <=> 2-Oxoglutarate + Ammonia + NADPH + H+ (R00248, EC 1.4.1.13, 1.4.1.4). Catalysed by glutamate dehydrogenase (NADP+): BF3607, BF3635; glutamate synthase (NADPH) small chain: BF1005.
  L-Glutamine + 2-Oxoglutarate => L-Glutamate. 2 L-Glutamate + NADP+ <=> L-Glutamine + 2-Oxoglutarate + NADPH + H+ (R00114, EC 1.4.1.13). Catalysed by glutamate synthase (NADPH) small chain: BF1005.
  L-Glutamate => L-Glutamine. ATP + L-Glutamate + Ammonia <=> ADP + Orthophosphate + L-Glutamine (R00253, EC 6.3.1.2). Catalysed by glutamine synthetase: BF1040, BF2249.
  L-Glutamine => Ammonia + L-Glutamate. L-Glutamine + H2O <=> L-Glutamate + Ammonia (R00256, EC 3.5.1.2, 6.3.5.5). Catalysed by glutaminase: BF0455; carbamoyl-phosphate synthase large subunit: BF2635, BF4035; carbamoyl-phosphate synthase small subunit: BF2636.
  L-Glutamine => Carbamoyl phosphate. 2 ATP + L-Glutamine + HCO3- + H2O <=> 2 ADP + Orthophosphate + L-Glutamate + Carbamoyl phosphate (R00575, EC 6.3.5.5). Catalysed by carbamoyl-phosphate synthase large subunit: BF2635, BF4035; carbamoyl-phosphate synthase small subunit: BF2636.
  2-Oxoglutaramate => 2-Oxoglutarate. 2-Oxoglutaramate + H2O <=> 2-Oxoglutarate + Ammonia (R00269, EC 3.5.1.3). Catalysed by omega-amidase: BF3114.
  L-Glutamine => D-Glucosamine 6-phosphate. L-Glutamine + D-Fructose 6-phosphate <=> L-Glutamate + D-Glucosamine 6-phosphate (R00768, EC 2.6.1.16). Catalysed by glutamine---fructose-6-phosphate transaminase (isomerizing): BF2638.
  L-Glutamine => 5-Phosphoribosylamine. 5-Phosphoribosylamine + Diphosphate + L-Glutamate <=> L-Glutamine + 5-Phospho-alpha-D-ribose 1-diphosphate + H2O (R01072, EC 2.4.2.14). Catalysed by amidophosphoribosyltransferase: amidophosphoribosyltransferase (BF1301), BF2637.
  Pyruvate => L-Alanine. L-Alanine + NAD+ + H2O <=> Pyruvate + Ammonia + NADH + H+ (R00396, EC 1.4.1.1). Catalysed by alanine dehydrogenase: BF1475.
  2-Oxosuccinamate => Oxaloacetate. 2-Oxosuccinamate + H2O <=> Oxaloacetate + Ammonia (R00348, EC 3.5.1.3). Catalysed by omega-amidase: BF3114.
  L-Aspartate <=> Oxaloacetate. L-Aspartate + 2-Oxoglutarate <=> Oxaloacetate + L-Glutamate (R00355, EC 2.6.1.1). Catalysed by aspartate aminotransferase: BF0595, BF1588.
  L-Aspartate => Oxaloacetate. L-Aspartate + H2O + Oxygen <=> Oxaloacetate + Ammonia + Hydrogen peroxide (R00357, EC 1.4.3.16). Catalysed by L-aspartate oxidase: BF0022.
  L-Aspartate => L-Alanine. L-Aspartate <=> L-Alanine + CO2 (R00397, EC 4.1.1.12). Catalysed by aspartate 4-decarboxylase: BF1517.
  L-Aspartate => L-Asparagine. ATP + L-Aspartate + Ammonia <=> AMP + Diphosphate + L-Asparagine (R00483, EC 6.3.1.1). Catalysed by aspartate--ammonia ligase: BF3815.
  L-Asparagine => L-Aspartate. L-Asparagine + H2O <=> L-Aspartate + Ammonia (R00485, EC 3.5.1.1). Catalysed by L-asparaginase: BF0607, BF2658, BF4215.
  L-Aspartate => Fumarate. L-Aspartate <=> Fumarate + Ammonia (R00490, EC 4.3.1.1). Catalysed by aspartate ammonia-lyase: BF4213.
  L-Aspartate <=> L-Asparagine. ATP + L-Aspartate + L-Glutamine + H2O <=> AMP + Diphosphate + L-Asparagine + L-Glutamate (R00578, EC 6.3.5.4). Catalysed by asparagine synthase (glutamine-hydrolysing): BF2639.
  L-Aspartate => N6-(1,2-Dicarboxyethyl)-AMP. GTP + IMP + L-Aspartate <=> GDP + Orthophosphate + N6-(1,2-Dicarboxyethyl)-AMP (R01135, EC 6.3.4.4). Catalysed by adenylosuccinate synthase: adenylosuccinate synthetase (BF3421).
  N6-(1,2-Dicarboxyethyl)-AMP => Fumarate. N6-(1,2-Dicarboxyethyl)-AMP <=> Fumarate + AMP (R01083, EC 4.3.2.2). Catalysed by adenylosuccinate lyase: adenylosuccinate lyase (BF4018).
  L-Aspartate => N-Carbamoyl-L-aspartate. Carbamoyl phosphate + L-Aspartate <=> Orthophosphate + N-Carbamoyl-L-aspartate (R01397, EC 2.1.3.2). Catalysed by aspartate carbamoyltransferase catalytic subunit: BF2208; aspartate carbamoyltransferase regulatory subunit: BF2207.
  L-Aspartate => N-(L-Arginino)succinate. ATP + L-Citrulline + L-Aspartate <=> AMP + Diphosphate + N-(L-Arginino)succinate (R01954, EC 6.3.4.5). Catalysed by argininosuccinate synthase: BF0533.
  N-(L-Arginino)succinate => Fumarate. N-(L-Arginino)succinate <=> Fumarate + L-Arginine (R01086, EC 4.3.2.1). Catalysed by argininosuccinate lyase: BF0512.

This pathway is Alanine, aspartate and glutamate metabolism - Bacteroides fragilis YCH46.
KEGG pathway bfr00250
Class: Metabolism > Amino acid metabolism
